Pathway: Homologous recombination - Acinetobacter guillouiae
KEGG pathway agu03440
Organism: Acinetobacter guillouiae (Prokaryotes > Bacteria > other Gammaproteobacteria > Acinetobacter)
Projected from a reference pathway through KEGG orthologs, so not all of it need apply to this organism.
Class: Genetic Information Processing > Replication and repair

Genes:
pnp (AS4_39940): polyribonucleotide nucleotidyltransferase [K00962; EC 2.7.7.8]
ruvC (AS4_25850): crossover junction endodeoxyribonuclease RuvC [K01159; EC 3.1.21.10]
dnaB (AS4_26520): replicative DNA helicase [K02314; EC 5.6.2.3]
AS4_28880: DNA replication protein DnaC [K02315]
dnaG (AS4_10400): DNA primase [K02316; EC 2.7.7.101]
polA (AS4_07300): DNA polymerase I [K02335; EC 2.7.7.7]
dnaE (AS4_26810): DNA polymerase III subunit alpha [K02337; EC 2.7.7.7]
dnaN (AS4_00020): DNA polymerase III subunit beta [K02338; EC 2.7.7.7]
holC (AS4_02800): DNA polymerase III subunit chi [K02339; EC 2.7.7.7]
holA (AS4_38220): DNA polymerase III subunit delta [K02340; EC 2.7.7.7]
holB (AS4_19610): DNA polymerase III subunit delta' [K02341; EC 2.7.7.7]
AS4_28120: hypothetical protein [K02342; EC 2.7.7.7]
AS4_25410: hypothetical protein [K02343; EC 2.7.7.7]
AS4_01980: single-strand DNA-binding protein [K03111]
sbcC (AS4_09180): DNA repair protein SbcC/Rad50 [K03546]
sbcD (AS4_09190): DNA repair protein SbcD/Mre11 [K03547]
ruvA (AS4_27650): holliday junction DNA helicase RuvA [K03550]
ruvB (AS4_27660): Holliday junction ATP-dependent DNA helicase RuvB [K03551; EC 5.6.2.4]
recA (AS4_24310): recombination protein RecA [K03553]
recX (AS4_24320): regulatory protein [K03565]
recD (AS4_39970): exodeoxyribonuclease V alpha chain [K03581; EC 3.1.11.5]
recB (AS4_39980): exodeoxyribonuclease V beta chain [K03582; EC 3.1.11.5]
recC (AS4_39990): exodeoxyribonuclease V gamma chain [K03583; EC 3.1.11.5]
recO (AS4_31080): DNA repair protein RecO (recombination protein O) [K03584]
recF (AS4_00030): DNA replication and repair protein RecF [K03629]
recN (AS4_03090): DNA repair protein RecN (Recombination protein N) [K03631]
recG (AS4_39300): ATP-dependent DNA helicase RecG [K03655; EC 5.6.2.4]
AS4_04840: putative ATP-dependent DNA helicase [K03657; EC 5.6.2.4]
priA (AS4_39840): primosomal protein N' [K04066; EC 5.6.2.4]
recR (AS4_25200): recombination protein RecR [K06187]
recJ (AS4_01800): single-stranded-DNA-specific exonuclease [K07462; EC 3.1.-.-]
rnhA (AS4_12360): ribonuclease HI [K14159; EC 3.1.26.4, 2.7.7.7]
AS4_24830: putative ATP-dependent DNA helicase [K15255; EC 5.6.2.3]
